C5-Branched dibasic acid metabolism - Actinomyces massiliensis
KEGG pathway amas00660
Organism: Actinomyces massiliensis (Prokaryotes > Bacteria > Actinomycetota > Actinomyces)
Genes are placed on KEGG's reference pathway by orthology. The organism may not use every step.
Class: Metabolism > Carbohydrate metabolism

Isoleucine biosynthesis, pyruvate => 2-oxobutanoate (module M00535, partly present):
Step 1: Pyruvate => (R)-2-Methylmalate. Reaction R07399. No gene is listed for this step.
Step 2: (R)-2-Methylmalate <=> 2-Methylmaleate. (R)-2-Methylmalate <=> 2-Methylmaleate + H2O (R03896, EC 4.2.1.35). Catalysed by 3-isopropylmalate/(R)-2-methylmalate dehydratase large subunit: leuC (QU670_06670); 3-isopropylmalate/(R)-2-methylmalate dehydratase small subunit: leuD (QU670_06675).
Step 3: 2-Methylmaleate <=> D-erythro-3-Methylmalate. 2-Methylmaleate + H2O <=> D-erythro-3-Methylmalate (R03898, EC 4.2.1.35). Catalysed by 3-isopropylmalate/(R)-2-methylmalate dehydratase large subunit: leuC; 3-isopropylmalate/(R)-2-methylmalate dehydratase small subunit: leuD.
Step 4: D-erythro-3-Methylmalate <=> 2-Oxobutanoate. 2-Oxobutanoate + CO2 + NADH + H+ <=> D-erythro-3-Methylmalate + NAD+ (R00994, EC 1.1.1.85). Catalysed by 3-isopropylmalate dehydrogenase: QU670_06100.

Further reactions:
- Pyruvate => (S)-2-Acetolactate. (S)-2-Acetolactate + CO2 <=> 2 Pyruvate (R00226, EC 2.2.1.6). Catalysed by acetolactate synthase I/II/III large subunit: QU670_06085; acetolactate synthase I/III small subunit: ilvN (QU670_06090).
- (S)-2-Acetolactate => (R)-Acetoin. (S)-2-Acetolactate <=> (R)-Acetoin + CO2 (R02948, EC 4.1.1.5). Catalysed by acetolactate decarboxylase: budA (QU670_14160).
- Itaconate <=> Itaconyl-CoA. ATP + Itaconate + CoA <=> ADP + Orthophosphate + Itaconyl-CoA (R02404, EC 6.2.1.5). Catalysed by succinyl-CoA synthetase alpha subunit: sucD (QU670_10240); succinyl-CoA synthetase beta subunit: sucC (QU670_10245).
